AMP biosynthesis via de novo pathway in Curtobacterium flaccumfaciens

Class: Purine metabolism. Proteins placed by automatic annotation (unreviewed entries).

Sub-pathway: AMP from IMP
Step 1 of 2: adenylosuccinate synthase (EC 6.3.4.4). Genes: purA (EDF64_1171, A0A4R6DBW7)
  IMP + L-aspartate + GTP = N(6)-(1,2-dicarboxyethyl)-AMP + GDP + phosphate + 2 H(+) [RHEA:15753]
